Organism: Musa acuminata
Source: MapMan bin assignment (PLAZA 5.0)

Genes assigned to this bin (1):
- Ma06_g10360

MapMan bin: Amino acid metabolism > degradation > branched-chain amino acid > isovaleryl-CoA-dehydrogenase (IVDH)
Identifier: 4.2.7.3
Parent bin: Amino acid metabolism > degradation > branched-chain amino acid
